L-threonine degradation via oxydo-reductase pathway in Burkholderia mayonis

Class: Amino-acid degradation. Proteins placed by automatic annotation (unreviewed entries).

Sub-pathway: glycine from L-threonine
Step 1 of 2: L-threonine 3-dehydrogenase (EC 1.1.1.103). Genes: tdh (WS70_17280, A0A1B4FJ16)
  L-threonine + NAD(+) = (2S)-2-amino-3-oxobutanoate + NADH + H(+) [RHEA:13161]
Step 2 of 2: glycine C-acetyltransferase (EC 2.3.1.29). Genes: kbl (WS70_17275, A0A1B4FJ30)
  glycine + acetyl-CoA = (2S)-2-amino-3-oxobutanoate + CoA [RHEA:20736]
